# AA26G00745 targets

Organism: Aethionema arabicum
Source: PlantRegMap
Method: promoter motif matches that lie in conserved elements or pass the FunTFBS conservation filter

Targets with a functional binding site (FunTFBS) (17):
AA12G00078, AA31G00264, AA56G00054, AA53G00266, AA139G00016, AA53G01296, AA32G01107, AA1529G00001, AA2G00120, AA19G00295, AA26G00662, AA232G00005, AA259G00001, AA57G00106, AA30G00164, AA250G00001, AA53G00392

Targets with a motif in a conserved element (113):
AA26G00406, AA53G00391, AA32G00070, AA168G00003, AA18G00072, AA105G00001, AA102G00202, AA18G00228, AA60G00088, AA53G00570, AA53G00239, AA7G00062, AA2G00051, AA15G00281, AA32G00071, AA39G00642, AA15G00162, AA53G01250, AA26G00441, AA44G00179, AA607G00001, AA32G01017, AA245G00009, AA26G00474, AA30G00075,
AA44G00601, AA1359G00002, AA32G00189, AA8G00081, AA12G00144, AA168G00026, AA12G00001, AA5G00022, AA29G00012, AA37G00066, AA48G00010, AA37G00064, AA1359G00001, AA53G01166, AA31G00718, AA883G00001, AA36G00009, AA27G00049, AA32G00081, AA6G00004, AA40G00094, AA53G00307, AA26G00440, AA17G00137, AA10G00411,
AA46G00063, AA36G00011, AA44G00230, AA224G00005, AA102G00287, AA57G00196, AA78G00019, AA79G00048, AA8G00274, AA41G00042, AA39G00040, AA43G00029, AA60G00084, AA468G00004, AA32G00970, AA5G00080, AA37G00067, AA90G00053, AA18G00127, AA61G00110, AA39G00082, AA32G00298, AA87G00353, AA44G00173, AA1G00037,
AA26G00027, AA39G00601, AA2G00215, AA39G00555, AA61G00517, AA40G00490, AA31G00393, AA53G00771, AA32G00644, AA33G00301, AA122G00011, AA32G00801, AA49G00009, AA31G00111, AA31G00346, AA31G00118, AA32G00979, AA8G00126, AA31G00430, AA32G00894, AA21G00342, AA28G00009, AA34G00017, AA37G00065, AA46G00190,
AA362G00004, AA39G00583, AA93G00085, AA19G00441, AA168G00002, AA4G00005, AA33G00009, AA47G00040, AA391G00001, AA32G00072, AA9G00163, AA904G00001, AA5G00188
